# Nucleotide excision repair - Aristaeella hokkaidonensis
KEGG pathway ahc03420
Organism: Aristaeella hokkaidonensis (Prokaryotes > Bacteria > Clostridia > Aristaeella)
Genes are placed on KEGG's reference pathway by orthology. The organism may not use every step.
Only part of this genome's gene assignments is listed here.
Class: Genetic Information Processing > Replication and repair

Genes:
* ligA (JYE49_04185): NAD-dependent DNA ligase LigA [K01972; EC 6.5.1.2]
* polA (JYE49_12405): DNA polymerase I [K02335; EC 2.7.7.7]
* JYE49_04180: UvrD-helicase domain-containing protein [K03657; EC 5.6.2.4]
* JYE49_06910: UvrD-helicase domain-containing protein [K03657; EC 5.6.2.4]
* uvrA (JYE49_11945): excinuclease ABC subunit UvrA [K03701]
* uvrB (JYE49_02525): excinuclease ABC subunit UvrB [K03702]
* uvrC (JYE49_08255): excinuclease ABC subunit UvrC [K03703]
* mfd (JYE49_12915): transcription-repair coupling factor [K03723; EC 5.6.2.4]
